Peptide metabolism in Haemophilus aegyptius ATCC 11116
Subsystem of AGORA2 Haemophilus aegyptius ATCC 11116, a genome-scale metabolic model of Haemophilus aegyptius ATCC 11116, version 2.01. It holds 18 reactions and 5 genes.
Reactions are grouped by the subsystem they have in other AGORA2 strains.

reaction | equation | compartment | EC | gene rule | PMID
ALAASP1c: Hydrolysis of L-alanyl-L-aspartate | L-alanyl-L-aspartate + H2O <-> L-alanine + L-aspartate | cytoplasm | 3.4.11.23 | HMPREF9095_RS04765 or HMPREF9095_RS04690 or HMPREF9095_RS01135 or HMPREF9095_RS07835 or HMPREF9095_RS06090 | -
ALAGLN1c: Hydrolysis of L-alanyl-L-glutamine | L-alanyl-L-glutamine + H2O <-> L-alanine + L-glutamine | cytoplasm | 3.4.11.23 | HMPREF9095_RS04765 or HMPREF9095_RS04690 or HMPREF9095_RS01135 or HMPREF9095_RS07835 or HMPREF9095_RS06090 | -
ALAGLU1c: Hydrolysis of L-alanyl-L-glutamate | L-alanyl-L-glutamate + H2O <-> L-alanine + L-glutamate | cytoplasm | 3.4.11.23 | HMPREF9095_RS04765 or HMPREF9095_RS04690 or HMPREF9095_RS01135 or HMPREF9095_RS07835 or HMPREF9095_RS06090 | -
ALAGLY1c: Hydrolysis of L-alanylglycine | L-alanylglycine + H2O <-> L-alanine + Glycine | cytoplasm | 3.4.11.23 | HMPREF9095_RS04765 or HMPREF9095_RS04690 or HMPREF9095_RS01135 or HMPREF9095_RS07835 or HMPREF9095_RS06090 | -
ALAHIS1c: Hydrolysis of L-alanyl-L-histidine | L-alanyl-L-histidine + H2O <-> L-alanine + L-histidine | cytoplasm | 3.4.11.23 | HMPREF9095_RS04765 or HMPREF9095_RS04690 or HMPREF9095_RS01135 or HMPREF9095_RS07835 or HMPREF9095_RS06090 | -
ALALEU1c: Hydrolysis of L-alanyl-L-leucine | L-alanyl-L-leucine + H2O <-> L-alanine + L-leucine | cytoplasm | 3.4.11.23 | HMPREF9095_RS04765 or HMPREF9095_RS04690 or HMPREF9095_RS01135 or HMPREF9095_RS07835 or HMPREF9095_RS06090 | -
ALATHR1c: Hydrolysis of L-alanyl-L-threonine | L-alanyl-L-threonine + H2O <-> L-alanine + L-threonine | cytoplasm | 3.4.11.23 | HMPREF9095_RS04765 or HMPREF9095_RS04690 or HMPREF9095_RS01135 or HMPREF9095_RS07835 or HMPREF9095_RS06090 | -
METALA1c: Hydrolysis of L-methionyl-L-alanine | H2O + L-methionyl-L-alanine <-> L-alanine + L-methionine | cytoplasm | 3.4.11.23 | HMPREF9095_RS04765 or HMPREF9095_RS04690 or HMPREF9095_RS01135 or HMPREF9095_RS07835 or HMPREF9095_RS06090 | -
GLYMET1c: Hydrolysis of Glycyl-L-methionine | Glycyl-L-methionine + H2O <-> Glycine + L-methionine | cytoplasm | 3.4.11.23 | HMPREF9095_RS04765 or HMPREF9095_RS04690 or HMPREF9095_RS01135 or HMPREF9095_RS07835 or HMPREF9095_RS06090 | -
GLYASN1c: Hydrolysis of Glycyl-L-asparagine | Glycyl-L-asparagine + H2O <-> L-asparagine + Glycine | cytoplasm | 3.4.11.23 | HMPREF9095_RS04765 or HMPREF9095_RS04690 or HMPREF9095_RS01135 or HMPREF9095_RS07835 or HMPREF9095_RS06090 | -
GLYASP1c: Hydrolysis of Glycyl-L-aspartate | Glycyl-L-aspartate + H2O <-> L-aspartate + Glycine | cytoplasm | 3.4.11.23 | HMPREF9095_RS04765 or HMPREF9095_RS04690 or HMPREF9095_RS01135 or HMPREF9095_RS07835 or HMPREF9095_RS06090 | -
GLYGLN1c: Hydrolysis of Glycyl-L-glutamine | Glycyl-L-glutamine + H2O <-> L-glutamine + Glycine | cytoplasm | 3.4.11.23 | HMPREF9095_RS04765 or HMPREF9095_RS04690 or HMPREF9095_RS01135 or HMPREF9095_RS07835 or HMPREF9095_RS06090 | -
GLYGLU1c: Hydrolysis of Glycyl-L-glutamate | Glycyl-L-glutamate + H2O <-> L-glutamate + Glycine | cytoplasm | 3.4.11.23 | HMPREF9095_RS04765 or HMPREF9095_RS04690 or HMPREF9095_RS01135 or HMPREF9095_RS07835 or HMPREF9095_RS06090 | -
GLYLEUHYDROc: Hydrolysis of Glycylleucine | Glycylleucine + H2O <-> Glycine + L-leucine | cytoplasm | 3.4.11.2 | HMPREF9095_RS04765 or HMPREF9095_RS04690 or HMPREF9095_RS01135 or HMPREF9095_RS07835 or HMPREF9095_RS06090 | -
GLYPHEHYc: Hydrolysis of Glycylphenylalanine | Glycylphenylalanine + H2O <-> Glycine + L-phenylalanine | cytoplasm | 3.4.11.2 | HMPREF9095_RS04765 or HMPREF9095_RS04690 or HMPREF9095_RS01135 or HMPREF9095_RS07835 or HMPREF9095_RS06090 | -
GLYPROPRO1c: Hydrolysis of Prolylglycine | Glycylproline + H2O <-> Glycine + L-proline | cytoplasm | 3.4.13.18 | HMPREF9095_RS04765 or HMPREF9095_RS04690 or HMPREF9095_RS01135 or HMPREF9095_RS07835 or HMPREF9095_RS06090 | -
GLYTYR1c: Hydrolysis of Glycyl-L-tyrosine | Glycyl-L-tyrosine + H2O <-> Glycine + L-tyrosine | cytoplasm | 3.4.11.23 | HMPREF9095_RS04765 or HMPREF9095_RS04690 or HMPREF9095_RS01135 or HMPREF9095_RS07835 or HMPREF9095_RS06090 | -
AMPTASEGC: Gly-Cys aminopeptidase | Gly-Cys + H2O -> L-cysteine + Glycine | cytoplasm | - | HMPREF9095_RS04765 or HMPREF9095_RS04690 or HMPREF9095_RS01135 or HMPREF9095_RS07835 or HMPREF9095_RS06090 | -

Genes: HMPREF9095_RS04765, HMPREF9095_RS04690, HMPREF9095_RS01135, HMPREF9095_RS07835, HMPREF9095_RS06090